Ribosome 50S subunit in Corynebacterium diphtheriae NCTC11397

Genome GCF_001457455.1 (Actinomycetota); 32 of 33 orthologous groups present.

- RplA, Ribosomal protein L1 (COG0081): AT687_RS01740 (WP_004566660.1, 235 aa)
- RplB, Ribosomal protein L2 (COG0090): AT687_RS01940 (WP_014318651.1, 280 aa)
- RplC, Ribosomal protein L3 (COG0087): AT687_RS01925 (WP_004566722.1, 218 aa)
- RplD, Ribosomal protein L4 (COG0088): AT687_RS01930 (WP_010934329.1, 217 aa)
- RplE, Ribosomal protein L5 (COG0094): AT687_RS02000 (WP_004566766.1, 187 aa), AT687_RS07530 (WP_014303592.1, 183 aa)
- RplF, Ribosomal protein L6P/L9E (COG0097): AT687_RS02230 (WP_004566822.1, 178 aa)
- RplI, Ribosomal protein L9 (COG0359): AT687_RS11135 (WP_014319544.1, 150 aa)
- RplJ, Ribosomal protein L10 (COG0244): AT687_RS01745 (WP_004566661.1, 171 aa)
- RplK, Ribosomal protein L11 (COG0080): AT687_RS01735 (WP_004566658.1, 142 aa)
- RplL, Ribosomal protein L7/L12 (COG0222): AT687_RS01750 (WP_004566663.1, 126 aa)
- RplM, Ribosomal protein L13 (COG0102): AT687_RS02405 (WP_014318702.1, 147 aa)
- RplN, Ribosomal protein L14 (COG0093): AT687_RS01990 (WP_004566763.1, 122 aa)
- RplO, Ribosomal protein L15 (COG0200): AT687_RS02250 (WP_004566828.1, 148 aa)
- RplP, Ribosomal protein L16/L10AE (COG0197): AT687_RS01960 (WP_004566732.1, 138 aa)
- RplQ, Ribosomal protein L17 (COG0203): AT687_RS02355 (WP_004566860.1, 157 aa)
- RplR, Ribosomal protein L18 (COG0256): AT687_RS02235 (WP_014301439.1, 135 aa)
- RplS, Ribosomal protein L19 (COG0335): AT687_RS07425 (WP_003852008.1, 113 aa)
- RplT, Ribosomal protein L20 (COG0292): AT687_RS05595 (WP_003851301.1, 127 aa)
- RplU, Ribosomal protein L21 (COG0261): AT687_RS08640 (WP_003852455.1, 101 aa)
- RplV, Ribosomal protein L22 (COG0091): AT687_RS01950 (WP_004566729.1, 120 aa)
- RplW, Ribosomal protein L23 (COG0089): AT687_RS01935 (WP_004566725.1, 101 aa)
- RplX, Ribosomal protein L24 (COG0198): AT687_RS01995 (WP_004566765.1, 104 aa), AT687_RS07535 (WP_047928727.1, 104 aa)
- RplY, Ribosomal protein L25 (general stress protein Ctc) (COG1825): AT687_RS03895 (WP_003850802.1, 205 aa)
- RpmA, Ribosomal protein L27 (COG0211): AT687_RS08635 (WP_003852453.1, 88 aa)
- RpmB, Ribosomal protein L28 (COG0227): AT687_RS03675 (WP_003850745.1, 78 aa)
- RpmC, Ribosomal protein L29 (COG0255): AT687_RS01965 (WP_004566751.1, 76 aa)
- RpmD, Ribosomal protein L30/L7E (COG1841): AT687_RS02245 (WP_004566826.1, 61 aa)
- RpmE, Ribosomal protein L31 (COG0254): AT687_RS03680 (WP_003850746.1, 88 aa)
- RpmG, Ribosomal protein L33 (COG0267): AT687_RS03670 (WP_003850744.1, 54 aa)
- RpmH, Ribosomal protein L34 (COG0230): AT687_RS11590 (WP_003853304.1, 47 aa)
- RpmI, Ribosomal protein L35 (COG0291): AT687_RS05590 (WP_003851299.1, 64 aa)
- RpmJ, Ribosomal protein L36 (COG0257): AT687_RS09010 (WP_003852698.1, 40 aa)
Not found in this genome: RpmF (COG0333)
